Pathway: Naphthalene degradation - Pseudoblastomonas flavescens
KEGG pathway aflv00626
Organism: Pseudoblastomonas flavescens (Prokaryotes > Bacteria > Alphaproteobacteria > Pseudoblastomonas)
Genes are placed on KEGG's reference pathway by orthology. The organism may not use every step.
Class: Metabolism > Xenobiotics biodegradation and metabolism

Reactions
- 1-Hydroxymethylnaphthalene => 1-Naphthaldehyde. 1-Hydroxymethylnaphthalene + NAD+ <=> 1-Naphthaldehyde + NADH + H+ (R06917, EC 1.1.1.1). Catalysed by S-(hydroxymethyl)glutathione dehydrogenase / alcohol dehydrogenase: QQW98_03305, QQW98_07940, QQW98_08770.
- (2-Naphthyl)methanol => 2-Naphthaldehyde. (2-Naphthyl)methanol + NAD+ <=> 2-Naphthaldehyde + NADH + H+ (R06927, EC 1.1.1.1). Catalysed by S-(hydroxymethyl)glutathione dehydrogenase / alcohol dehydrogenase: QQW98_03305, QQW98_07940, QQW98_08770.
